AMP biosynthesis via de novo pathway in Microbacterium endophyticum

Class: Purine metabolism. Proteins placed by automatic annotation (unreviewed entries).

Sub-pathway: AMP from IMP
Step 1 of 2: adenylosuccinate synthase (EC 6.3.4.4). Genes: purA (FHX49_002767, A0A7W4YN63)
  IMP + L-aspartate + GTP = N(6)-(1,2-dicarboxyethyl)-AMP + GDP + phosphate + 2 H(+) [RHEA:15753]
